A KEGG organism pathway
Organism: Clostridium drakei (Prokaryotes > Bacteria > Clostridia > Clostridium)
Projected from a reference pathway through KEGG orthologs, so not all of it need apply to this organism.

## Reactions
Hexanoyl-CoA => trans-Hex-2-enoyl-CoA. Hexanoyl-CoA + FAD <=> trans-Hex-2-enoyl-CoA + FADH2 (R04751, EC 1.3.8.1). Catalysed by butyryl-CoA dehydrogenase: B9W14_01140, B9W14_06730, B9W14_06515, B9W14_06715.
3-Oxohexanoyl-CoA <=> Butanoyl-CoA + Acetyl-CoA. Acetyl-CoA + Butanoyl-CoA <=> CoA + 3-Oxohexanoyl-CoA (R01177, EC 2.3.1.9). Catalysed by acetyl-CoA C-acetyltransferase: B9W14_22460, B9W14_06725, B9W14_01135, B9W14_06505.
Butanoyl-CoA => Crotonoyl-CoA. Butanoyl-CoA + FAD <=> FADH2 + Crotonoyl-CoA (R01175, EC 1.3.8.1). Catalysed by butyryl-CoA dehydrogenase: B9W14_01140, B9W14_06730, B9W14_06515, B9W14_06715.
Acetoacetyl-CoA <=> Acetyl-CoA. 2 Acetyl-CoA <=> CoA + Acetoacetyl-CoA (R00238, EC 2.3.1.9). Catalysed by acetyl-CoA C-acetyltransferase: B9W14_22460, B9W14_06725, B9W14_01135, B9W14_06505.
Hexadecanoic acid <=> Palmitoyl-CoA. ATP + Hexadecanoic acid + CoA <=> AMP + Palmitoyl-CoA + Diphosphate (R01280, EC 6.2.1.3). Catalysed by long-chain-fatty-acid---CoA ligase: B9W14_01560.
Primary alcohol <=> Aldehyde. Primary alcohol + NAD+ <=> Aldehyde + NADH + H+ (R00623, EC 1.1.1.1). Catalysed by acetaldehyde dehydrogenase / alcohol dehydrogenase: B9W14_18215, B9W14_12495.

The pathway described above: Fatty acid degradation - Clostridium drakei
KEGG pathway cdrk00071
Class: Metabolism > Lipid metabolism

## Modules complete in this genome
beta-Oxidation, acyl-CoA synthesis (M00086)
